A KEGG organism pathway
Organism: Fusobacterium mortiferum (Prokaryotes > Bacteria > Fusobacteriota > Fusobacterium)
Derived from the reference map by orthology, which does not show that the pathway is active here.

## Interactions and regulation (reference wiring, genes placed by orthology)
- Key: -> activation, -| inhibition, => induced expression, =| repressed expression, --- binding, -+- dissociation, ..> indirect effect, -/- lost interaction, ... state change.
- thiS -> C4N19_10300 [thiF]

## Genes
- C4N19_00360: tRNA 2-thiouridine(34) synthase MnmA [K00566; EC 2.8.1.13]
- C4N19_08715: tRNA 2-thiouridine(34) synthase MnmA [K00566; EC 2.8.1.13]
- C4N19_10300: sulfur carrier protein ThiS adenylyltransferase ThiF [K03148; EC 2.7.7.73]
- thiS (C4N19_10315): sulfur carrier protein [K03154]
- moaC (C4N19_07805): cyclic pyranopterin monophosphate synthase MoaC [K03637; EC 4.6.1.17]
- moaA (C4N19_09315): GTP 3',8-cyclase MoaA [K03639; EC 4.1.99.22]
- nifS (C4N19_01565): cysteine desulfurase NifS [K04487; EC 2.8.1.7]

The pathway described above: Sulfur relay system - Fusobacterium mortiferum
KEGG pathway fmo04122
Class: Genetic Information Processing > Folding, sorting and degradation
